Organism: Mycolicibacterium brumae. Proteins placed by automatic annotation (unreviewed entries).

Sub-pathway: 2-hydroxy-3-oxobutyl phosphate from D-ribulose 5-phosphate
Step 1 of 1: 3,4-dihydroxy-2-butanone-4-phosphate synthase (EC 4.1.99.12); GTP cyclohydrolase II (EC 3.5.4.25). Genes: ribBA (CQY22_010520, A0A2G5P9M4)
  D-ribulose 5-phosphate = (2S)-2-hydroxy-3-oxobutyl phosphate + formate + H(+) [RHEA:18457]
  GTP + 4 H2O = 2,5-diamino-6-hydroxy-4-(5-phosphoribosylamino)-pyrimidine + formate + 2 phosphate + 3 H(+) [RHEA:23704]

Sub-pathway: 5-amino-6-(D-ribitylamino)uracil from GTP
Step 2 of 4: diaminohydroxyphosphoribosylaminopyrimidine deaminase (EC 3.5.4.26); 5-amino-6-(5-phosphoribosylamino)uracil reductase (EC 1.1.1.193). Genes: ribD (CQY22_010495, A0A2G5P9T7)
  2,5-diamino-6-hydroxy-4-(5-phosphoribosylamino)-pyrimidine + H2O + H(+) = 5-amino-6-(5-phospho-D-ribosylamino)uracil + NH4(+) [RHEA:21868]
  5-amino-6-(5-phospho-D-ribitylamino)uracil + NADP(+) = 5-amino-6-(5-phospho-D-ribosylamino)uracil + NADPH + H(+) [RHEA:17845]

Sub-pathway: riboflavin from 2-hydroxy-3-oxobutyl phosphate and 5-amino-6-(D-ribitylamino)uracil
Step 1 of 2: 6,7-dimethyl-8-ribityllumazine synthase (EC 2.5.1.78). Genes: ribH (CQY22_010525, A0A2G5P9Q2)
  (2S)-2-hydroxy-3-oxobutyl phosphate + 5-amino-6-(D-ribitylamino)uracil = 6,7-dimethyl-8-(1-D-ribityl)lumazine + phosphate + 2 H2O + H(+) [RHEA:26152]

Pathway: riboflavin biosynthesis (cofactor biosynthesis) in Mycolicibacterium brumae.
